One subsystem of phaeogem Pelvetia canaliculata, a genome-scale metabolic model of Pelvetia canaliculata: 3 reactions and 5 genes.

1. rxn03894
   all-trans-hexaprenyl diphosphate + 4-Hydroxybenzoate => 4-hydroxy-3-hexaprenylbenzoate + diphosphate  (cytosol)
   Genes: (P_canaliculata_contig74454_21036_1 and P_canaliculata_contig239_11510_1) or (P_canaliculata_contig9773_23874_1)

2. 3-demethylubiquinol-6 3-O-methyltransferase
   S-adenosyl-L-methionine + 3-demethylubiquinol-6 => H+ + ubiquinol-6 + S-adenosyl-L-homocysteine  (cytosol)
   Genes: P_canaliculata_contig61750_19473_1

3. RXN3O-54
   2-all trans-hexaprenyl-6-methoxyhydroquinone + S-adenosyl-L-methionine => H+ + 2-all-trans-hexaprenyl-6-methoxy-3-methyl-1,4-benzoquinol + S-adenosyl-L-homocysteine  (cytosol)
   Genes: P_canaliculata_contig3843_15475_1

Genes: P_canaliculata_contig74454_21036_1, P_canaliculata_contig239_11510_1, P_canaliculata_contig9773_23874_1, P_canaliculata_contig61750_19473_1, P_canaliculata_contig3843_15475_1

Subsystem: ubiquinol-6 biosynthesis from 4-hydroxybenzoate (eukaryotic)